1816691.3 (emmamglass/ProbioticsAndWomensHealth): Thiamine metabolism
Organism: Cohnella massiliensis
11 reactions and 13 genes.
The model file names no subsystems; reactions are grouped by the subsystem or pathway that their identifiers have in BiGG, VMH, KEGG or MetaCyc, so a group may be only a fragment of its pathway.
The model names genes by KEGG entries, such as palb:EJC50_16700. These are probably homologs, not this organism's own genes.

reaction | equation | compartment | EC | gene rule | PMID
Thiamin Hydrolase | Toxopyrimidine + 4-Methyl-5--2-hydroxyethyl-thiazole → Thiamin + H2O | cytosol | 3.5.99.2 | palb:EJC50_16700 | -
Thiamine Pyrophosphokinase | ATP + Thiamin ⇌ AMP + TPP + H+ | cytosol | 2.7.6.2 | cohn:KCTCHS21_30770 | -
Thiamin Diphosphate Phosphohydrolase | H2O + TPP ⇌ Phosphate + H+ + Thiamine phosphate | cytosol | 3.6.1.15 | nad:NCTC11293_05872 or psuu:Psuf_007680 or coh:EAV92_04610 | -
Rxnqt-4191.D | Thiamine phosphate + H2O → Phosphate + H+ + Thiamin | cytosol | 3.1.3.-, 3.1.3.100, 3.1.3.2 | nad:NCTC11293_05872 or llm:llmg_1854 or psuu:Psuf_007680 or coh:EAV92_04610 | -
Tmp-Ppase | 4-Methyl-5--2-phosphoethyl-thiazole + 4-Amino-2-methyl-5-diphosphomethylpyrimidine + H+ ⇌ PPi + Thiamine phosphate | cytosol | 2.5.1.3 | pow:IJ21_39240 or pyg:AWM70_06340 | -
1-Deoxy-D-Xylulose-5-Phosphate Synthase | Pyruvate + H+ + Glyceraldehyde3-phosphate → CO2 + 1-deoxy-D-xylulose5-phosphate | cytosol | 2.2.1.7 | cohn:KCTCHS21_24870 | -
Hydroxymethylpyrimidine Kinase (Phosphorylating) | ATP + Toxopyrimidine ⇌ ADP + H+ + 4-Amino-5-phosphomethyl-2-methylpyrimidine | cytosol | 2.7.1.49 | pjd:Pjdr2_5398 | -
Hydroxymethylpyrimidine Phosphokinase | 4-Amino-5-phosphomethyl-2-methylpyrimidine + ATP ⇌ ADP + 4-Amino-2-methyl-5-diphosphomethylpyrimidine | cytosol | 2.7.4.7 | pjd:Pjdr2_5398 | -
2-(2-carboxy-4-methylthiazol-5-yl)ethyl phosphate isomerase | (2R,5Z)-4-methyl-5-[2-(phosphonatooxy)ethylidene]-2,5-dihydro-1,3-thiazole-2-carboxylate → 2-(2-Carboxy-4-methylthiazol-5-yl)ethyl phosphate | cytosol | 5.3.99.10 | bthi:BTK_04255 | -
glycine oxidase | Glycine → Iminoglycine + 2 H+ | cytosol | 1.4.3.19 | palb:EJC50_16740 | -
Hydroxyethylthiazole Kinase | ATP + 4-Methyl-5--2-hydroxyethyl-thiazole ⇌ ADP + H+ + 4-Methyl-5--2-phosphoethyl-thiazole | cytosol | 2.7.1.50 | bmet:BMMGA3_07545 | -

Genes: palb:EJC50_16700, nad:NCTC11293_05872, llm:llmg_1854, psuu:Psuf_007680, coh:EAV92_04610, cohn:KCTCHS21_24870, pow:IJ21_39240, pyg:AWM70_06340, pjd:Pjdr2_5398, bthi:BTK_04255, cohn:KCTCHS21_30770, palb:EJC50_16740, bmet:BMMGA3_07545